Gluconeogenesis in Saccharopolyspora rectivirgula

Class: Carbohydrate biosynthesis. Proteins placed by automatic annotation (unreviewed entries).

Member: phosphoenolpyruvate carboxykinase (GTP) (EC 4.1.1.32). Genes: pckG (GU90_00960, A0A073B1V3)
  oxaloacetate + GTP = phosphoenolpyruvate + GDP + CO2 [RHEA:10388]
Member: fructose-bisphosphatase (EC 3.1.3.11). Genes: GU90_08610 (A0A073AY80)
  beta-D-fructose 1,6-bisphosphate + H2O = beta-D-fructose 6-phosphate + phosphate [RHEA:11064]
Member: triose-phosphate isomerase (EC 5.3.1.1). Genes: tpiA (GU90_06325, A0A073B0L9)
  D-glyceraldehyde 3-phosphate = dihydroxyacetone phosphate [RHEA:18585]
Member: pyruvate carboxylase (EC 6.4.1.1). Genes: GU90_17905 (A0A073AT57)
  hydrogencarbonate + pyruvate + ATP = oxaloacetate + ADP + phosphate + H(+) [RHEA:20844]
